Pathway: Other glycan degradation - Bifidobacterium eulemuris
KEGG pathway beu00511
Organism: Bifidobacterium eulemuris (Prokaryotes > Bacteria > Actinomycetota > Bifidobacterium)
Projected from a reference pathway through KEGG orthologs, so not all of it need apply to this organism.
Class: Metabolism > Glycan biosynthesis and metabolism

[Genes]
- BE0216_01430: beta-galactosidase [K01190; EC 3.2.1.23]
- BE0216_06815: beta-galactosidase [K01190; EC 3.2.1.23]
- BE0216_07530: DUF4982 domain-containing protein [K01190; EC 3.2.1.23]
- BE0216_10480: hypothetical protein [K01190; EC 3.2.1.23]
- BE0216_04805: alpha-mannosidase [K01191; EC 3.2.1.24]
- BE0216_04810: alpha-mannosidase [K01191; EC 3.2.1.24]
- BE0216_09780: glycoside hydrolase family 2 protein [K01192; EC 3.2.1.25]
- BE0216_09900: glycoside hydrolase family 2 protein [K01192; EC 3.2.1.25]
- BE0216_09115: glycosyl hydrolase family 30 [K01201; EC 3.2.1.45]
- BE0216_09120: glycosyl hydrolase family 30 [K01201; EC 3.2.1.45]
- BE0216_10470: glycoside hydrolase family 30 protein [K01201; EC 3.2.1.45]
- BE0216_10475: glycosyl hydrolase family 30 [K01201; EC 3.2.1.45]
- BE0216_06710: alpha-L-fucosidase [K01206; EC 3.2.1.51]
